Organism: Eucalyptus grandis
Source: MapMan bin assignment (PLAZA 5.0)

Genes assigned to this bin (1):
- LOC104456376 (N-alpha-acetyltransferase 40)

MapMan bin: Protein modification > acetylation > N-terminal acetylase (NatD)
Identifier: 18.2.4
Parent bin: Protein modification > acetylation
